One subsystem of AGORA2 Ralstonia sp 5 2 56FAA, a genome-scale metabolic model of Ralstonia sp 5 2 56FAA, version 2.01: 3 reactions and 1 gene.

1. Myo-Inositol 1-Phosphatase, EC 3.1.3.25
   H2O + 1D-myo-inositol 1-phosphate(2-) => myo-inositol + phosphate  (cytosol)
   Genes: HMPREF0989_RS02450
   Rhea 27673; KEGG R01185; MetaNetX MNXR101570

2. Myo-Inositol 3-Phosphatase, EC 3.1.3.25
   H2O + 1D-myo-inositol 3-phosphate(2-) => myo-inositol + phosphate  (cytosol)
   Genes: HMPREF0989_RS02450
   Rhea 30742; KEGG R01187; MetaNetX MNXR101574

3. Myo-Inositol 4-Phosphatase, EC 3.1.3.25
   H2O + 1D-myo-inositol 4-phosphate(2-) => myo-inositol + phosphate  (cytosol)
   Genes: HMPREF0989_RS02450
   Rhea 30738; KEGG R01186; MetaNetX MNXR101579

Subsystem: Inositol phosphate metabolism